MapMan bin: Protein translocation > nucleus > nucleocytoplasmic transport > nuclear pore complex (NPC) > outer ring > scaffold nucleoporin (ELYS)
Species: Helianthus annuus
Database: MapMan bin assignment (PLAZA 5.0)
Identifier: 23.5.1.1.1.10
Parent bin: Protein translocation > nucleus > nucleocytoplasmic transport > nuclear pore complex (NPC) > outer ring

Genes assigned to this bin (3):
- HanXRQChr03g0088961
- HanXRQChr13g0417701
- HanXRQChr15g0495741
